Pathway: Glycerolipid metabolism - Paucilactobacillus oligofermentans
KEGG pathway lol00561
Organism: Paucilactobacillus oligofermentans (Prokaryotes > Bacteria > Bacilli > Paucilactobacillus)
Projected from a reference pathway through KEGG orthologs, so not all of it need apply to this organism.
Class: Metabolism > Lipid metabolism

Reactions
  1-Acyl-sn-glycerol 3-phosphate => Phosphatidate. Phosphatidate + CoA <=> 1-Acyl-sn-glycerol 3-phosphate + Acyl-CoA (R02241, EC 2.3.1.51). Catalysed by 1-acyl-sn-glycerol-3-phosphate acyltransferase: plsC (LACOL_1079).
  Glycerol => sn-Glycerol 3-phosphate. ATP + Glycerol <=> ADP + sn-Glycerol 3-phosphate (R00847, EC 2.7.1.30). Catalysed by glycerol kinase: glpK1 (LACOL_0235), glpK2 (LACOL_0892).
  Acyl phosphate + sn-Glycerol 3-phosphate => 1-Acyl-sn-glycerol 3-phosphate. Acyl phosphate + sn-Glycerol 3-phosphate <=> 1-Acyl-sn-glycerol 3-phosphate + Orthophosphate (R12241, EC 2.3.1.275). Catalysed by acyl phosphate:glycerol-3-phosphate acyltransferase: LACOL_0933.
  1,2-Diacyl-sn-glycerol => Phosphatidate. ATP + 1,2-Diacyl-sn-glycerol <=> ADP + Phosphatidate (R02240, EC 2.7.1.107). Catalysed by diacylglycerol kinase (ATP): LACOL_0535.
  Diglucosyldiacylglycerol => Glycerophosphoglycoglycerolipid. Phosphatidylglycerol + Diglucosyldiacylglycerol <=> 1,2-Diacyl-sn-glycerol + Glycerophosphoglycoglycerolipid (R05081, EC 2.7.8.20). Catalysed by lipoteichoic acid synthase: LACOL_0328, LACOL_0412.
  1,2-Diacyl-sn-glycerol => 1,2-Diacyl-3-alpha-D-glucosyl-sn-glycerol. UDP-glucose + 1,2-Diacyl-sn-glycerol <=> UDP + 1,2-Diacyl-3-alpha-D-glucosyl-sn-glycerol (R10850, EC 2.4.1.337). Catalysed by 1,2-diacylglycerol 3-alpha-glucosyltransferase: LACOL_0620.
  alpha-Kojibiosyldiacylglycerol => Glycerophosphoglycoglycerolipid. Phosphatidylglycerol + alpha-Kojibiosyldiacylglycerol <=> 1,2-Diacyl-sn-glycerol + Glycerophosphoglycoglycerolipid (R10849, EC 2.7.8.20). Catalysed by lipoteichoic acid synthase: LACOL_0328, LACOL_0412.
  Glycerol <=> Glycerone. Glycerol + NAD+ <=> Glycerone + NADH + H+ (R01034, EC 1.1.1.6). Catalysed by glycerol dehydrogenase: gldA (LACOL_0123).
  3-Hydroxypropanal => Propane-1,3-diol. Propane-1,3-diol + NAD+ <=> 3-Hydroxypropanal + NADH + H+ (R03119, EC 1.1.1.202). Catalysed by 1,3-propanediol dehydrogenase: dhaT (LACOL_0222).
  Acyl-[acyl-carrier protein] => Acyl phosphate. Acyl-[acyl-carrier protein] + Orthophosphate <=> Acyl phosphate + Acyl-carrier protein (R12240, EC 2.3.1.274). Catalysed by phosphate acyltransferase: LACOL_0877.
